Organism: Labrys okinawensis. Proteins placed by automatic annotation (unreviewed entries).

Sub-pathway: L-glutamate 5-semialdehyde from L-glutamate
Step 1 of 2: glutamate 5-kinase (EC 2.7.2.11). Genes: proB (C5L14_21410, A0A2S9Q8C6)
  L-glutamate + ATP = L-glutamyl 5-phosphate + ADP [RHEA:14877]
Step 2 of 2: glutamate-5-semialdehyde dehydrogenase (EC 1.2.1.41). Genes: proA (C5L14_21625, A0A2S9Q8J9)
  L-glutamate 5-semialdehyde + phosphate + NADP(+) = L-glutamyl 5-phosphate + NADPH + H(+) [RHEA:19541]

Sub-pathway: L-proline from L-glutamate 5-semialdehyde
Step 1 of 1: pyrroline-5-carboxylate reductase (EC 1.5.1.2). Genes: proC (C5L14_02805, A0A2S9QJH3)
  L-proline + NAD(+) = (S)-1-pyrroline-5-carboxylate + NADH + 2 H(+) [RHEA:14105]
  L-proline + NADP(+) = (S)-1-pyrroline-5-carboxylate + NADPH + 2 H(+) [RHEA:14109]
Step 1 of 1: pyrroline-5-carboxylate reductase (EC 1.5.1.2). Genes: proC (C5L14_08680, A0A2S9QF95)
  L-proline + NADP(+) = (S)-1-pyrroline-5-carboxylate + NADPH + 2 H(+) [RHEA:14109]
  L-proline + NAD(+) = (S)-1-pyrroline-5-carboxylate + NADH + 2 H(+) [RHEA:14105]

Pathway: L-proline biosynthesis (amino-acid biosynthesis) in Labrys okinawensis.
